Organism: Ostreococcus lucimarinus
Source: MapMan bin assignment (Mercator4 X4, Ensembl Plants 39)

Head module (2):
OSTLU_13639, OSTLU_26453

Middle module (4):
OSTLU_27580 OSTLU_28716 OSTLU_33116 OSTLU_9356

Kinase module (1):
OSTLU_17513

MapMan bin: RNA biosynthesis > RNA polymerase II-dependent transcription > MEDIATOR transcription co-activator complex
Identifier: 15.3.6
Parent bin: RNA biosynthesis > RNA polymerase II-dependent transcription
Child terms with annotated genes: RNA biosynthesis > RNA polymerase II-dependent transcription > MEDIATOR transcription co-activator complex > head module (2); RNA biosynthesis > RNA polymerase II-dependent transcription > MEDIATOR transcription co-activator complex > middle module (4); RNA biosynthesis > RNA polymerase II-dependent transcription > MEDIATOR transcription co-activator complex > kinase module (1)
